Vesicle trafficking > post-Golgi trafficking > clathrin coated vesicle (CCV) machinery > AP-2 cargo adaptor complex
Avicennia marina, MapMan bin assignment (PLAZA 5.0)

Identifier: 22.3.1.3
Parent bin: Vesicle trafficking > post-Golgi trafficking > clathrin coated vesicle (CCV) machinery
Child terms with annotated genes: Vesicle trafficking > post-Golgi trafficking > clathrin coated vesicle (CCV) machinery > AP-2 cargo adaptor complex > large subunit alpha (AP2A) (1); Vesicle trafficking > post-Golgi trafficking > clathrin coated vesicle (CCV) machinery > AP-2 cargo adaptor complex > large subunit beta (AP1/2B) (1); Vesicle trafficking > post-Golgi trafficking > clathrin coated vesicle (CCV) machinery > AP-2 cargo adaptor complex > medium subunit mu (AP2M) (2); Vesicle trafficking > post-Golgi trafficking > clathrin coated vesicle (CCV) machinery > AP-2 cargo adaptor complex > small subunit sigma (AP2S) (1)

Vesicle trafficking > post-Golgi trafficking > clathrin coated vesicle (CCV) machinery > AP-2 cargo adaptor complex > large subunit alpha (AP2A) (1):
MSTRG.12350

Vesicle trafficking > post-Golgi trafficking > clathrin coated vesicle (CCV) machinery > AP-2 cargo adaptor complex > large subunit beta (AP1/2B) (1):
- MSTRG.1854

Vesicle trafficking > post-Golgi trafficking > clathrin coated vesicle (CCV) machinery > AP-2 cargo adaptor complex > medium subunit mu (AP2M) (2):
- MSTRG.1981
- MSTRG.13759

Vesicle trafficking > post-Golgi trafficking > clathrin coated vesicle (CCV) machinery > AP-2 cargo adaptor complex > small subunit sigma (AP2S) (1):
- MSTRG.22339
